Ribosome biogenesis in eukaryotes - Acidimicrobium ferrooxidans
KEGG pathway afo03008
Organism: Acidimicrobium ferrooxidans (Prokaryotes > Bacteria > Actinomycetota > Acidimicrobium)
The steps and any description are KEGG's general ones. This genome's genes are matched to them by orthology.
Only part of this genome's gene assignments is listed here.
Class: Genetic Information Processing > Translation

[Genes]
- Afer_1509: ribonuclease III [K03685; EC 3.1.26.3]
- Afer_0863: oligoribonuclease [K13288; EC 3.1.-.-]
